# Maturity onset diabetes of the young - Mustela nigripes (black-footed ferret)
KEGG pathway mnp04950
Organism: Mustela nigripes (black-footed ferret) (Eukaryotes > Animals > Mammals > Carnivora)
Projected from a reference pathway through KEGG orthologs, so not all of it need apply to this organism.
Class: Human Diseases > Endocrine and metabolic disease

Interactions and regulation (reference wiring, genes placed by orthology)
* HHEX acts indirectly on PDX1.
* PDX1 induces expression of NR5A2.
* MNX1 acts indirectly on PDX1.
* ONECUT1 induces expression of PDX1.
* ONECUT1 induces expression of HNF1B and NEUROG3.
* NEUROG3 induces expression of NKX2-2, PAX6, PAX4 and NEUROD1.
* NKX2-2 acts indirectly on NKX6-1.
* HES1 inhibits NEUROG3.
* FOXA2 induces expression of PDX1.
* PDX1 induces expression of NKX6-1 and HNF4A.
* HNF4A induces expression of PKLR and SLC2A2.
* MAFA induces expression of PDX1 and INS.
* PAX6 induces expression of PDX1, IAPP, GCK and INS.
* HNF1A induces expression of HNF4A, HNF4G and FOXA3.
* NKX2-2 induces expression of INS, GCK and IAPP.
* NEUROD1 induces expression of INS, GCK and IAPP.

Genes
* INS (132016807): insulin isoform X1 [K04526]
* HES1 (132010029): transcription factor HES-1 [K06054]
* HNF4A (132021953): hepatocyte nuclear factor 4-alpha isoform X1 [K07292]
* SLC2A2 (132012050): MFS transporter, SP family, solute carrier family 2 (facilitated glucose transporter), member 2 [K07593]
* PDX1 (132002508): pancreas/duodenum homeobox protein 1 [K07594]
* MAFA (132013314): LOW QUALITY PROTEIN: transcription factor MafA [K07595]
* HHEX (132016626): hematopoietically-expressed homeobox protein HHEX [K08024]
* MNX1 (132015520): motor neuron and pancreas homeobox protein 1 [K08025]
* ONECUT1 (131999772): hepatocyte nuclear factor 6 isoform X1 [K08026]
* NR5A2 (132025581): nuclear receptor subfamily 5 group A member 2 isoform X1 [K08027]
* NEUROG3 (132015226): neurogenin-3 [K08028]
* NKX2-2 (132021686): homeobox protein Nkx-2.2 [K08029]
* NKX6-1 (132013915): homeobox protein Nkx-6.1 [K08030]
* PAX6 (132021682): paired box protein Pax-6 isoform X1 [K08031]
* PAX4 (132016260): paired box protein Pax-4 [K08032]
* NEUROD1 (132013881): neurogenic differentiation factor 1 [K08033]
* HNF1B (132003595): hepatocyte nuclear factor 1-beta isoform X1 [K08034]
* FOXA2 (132021685): LOW QUALITY PROTEIN: hepatocyte nuclear factor 3-beta [K08035]
* HNF1A (132023244): hepatocyte nuclear factor 1-alpha isoform X1 [K08036]
* HNF4G (132014097): hepatocyte nuclear factor 4-gamma isoform X1 [K08037]
* FOXA3 (132005688): hepatocyte nuclear factor 3-gamma [K08038]
* IAPP (132020631): islet amyloid polypeptide [K08039]
* BHLHA15 (132026495): class A basic helix-loop-helix protein 15 [K08040]
* PKLR (132025896): pyruvate kinase PKLR isoform X1 [K12406; EC 2.7.1.40]
* GCK (132016358): hexokinase-4 [K12407; EC 2.7.1.2]
* RFX6 (132017329): DNA-binding protein RFX6 [K19521]
